fatty acid beta-oxidation V (unsaturated, odd number, di-isomerase-dependent)

Organism: Zea mays CML103
Source: MaizeGDB_E2P2_CML103 E2P2 pathway table (computationally predicted pathway/genome database)
The source copy stores no step order; order and directions below are inferred from shared metabolites.

Identifier: PWY-6837
Pathway class: Fatty Acid Degradation
Linked pathways: a (2E)-2-enoyl-CoA -> fatty acid β-oxidation (peroxisome); a (5Z)-alkan-5-enoyl-CoA -> fatty acid β-oxidation (peroxisome)
Evidence in the reference record: computational

Summary (from the reference record of this pathway):
This is an alternative degradation route of fatty acids with cis-double bonds on odd-number carbons, for example, oleate, that was proposed after the identification of a delta3,5-delta2,4-dienoyl-CoA isomerase from yeast [PMID 10455114]. The physiological role of the yeast DCI1 however remains unclear since yeast mutants with a deletion in DCI1 showed no deficiency in utilization of oleate [PMID 10455114]. Later, this pathway was thought to be present in Arabidopsis based on the identification of the Arabidopsis DCI1 [PMID 16040662, 17434787]. No genetics data are available for the Arabidopsis DCI1 thus its physiological role in fatty acid degradation is still unclear. In this pathway, unsaturated fatty acids with cis-double bonds on odd-number carbons (i.e. a double bond on the 9th position in the case of oleate) are converted to cis-5-enoyl-CoA after two rounds of core beta oxidation cycle. Instead of continuing for another round of core beta-oxidation cycle which would yield cis-3-enoyl-CoA to enter fatty acid β-oxidation III (unsaturated, odd number), cis-5-enoyl-CoA once being oxidized to trans-2,cis-5-dienoyl-CoA exits the core beta oxidation. It is converted to trans-3,cis-5-dienoyl-CoA by delta3,delta2-enoyl-CoA isomerase. Trans-3,cis-5-dienoyl-CoA is then converted by the di-isomerase delta3,5-delta2,4-dienoyl-CoA isomerase to trans-2,trans-4-dienoyl-CoA. The latter is further converted to trans-3-enoyl-CoA by 2,4-dienoyl-CoA reductase. Finally, trans-3-enoyl-CoA is converted to trans-2-enoyl-CoA to reenter core beta oxidation for complete degradation.

Reaction steps:
1. a (5Z)-alkan-5-enoyl-CoA + dioxygen => a (2E,5Z)-alka-2,5-dienoyl-CoA + hydrogen peroxide (EC 1.3.3.6; RXN-12518)
   enzyme: acyl-CoA oxidase, encoded by Zm00021ab017040, Zm00021ab066090, Zm00021ab083440, Zm00021ab124210, Zm00021ab138520, Zm00021ab138530, Zm00021ab149390, Zm00021ab169070, Zm00021ab263600, Zm00021ab286330, Zm00021ab376540, Zm00021ab382450, Zm00021ab386030
2. a (2E,5Z)-alka-2,5-dienoyl-CoA <=> a (3E,5Z)-alka-3,5-dienoyl-CoA (EC 5.3.3.8; RXN-12519)
   enzyme: Delta(3)-Delta(2)-enoyl-CoA isomerase, encoded by Zm00021ab120640, Zm00021ab124020, Zm00021ab196600, Zm00021ab206460, Zm00021ab240410, Zm00021ab240420, Zm00021ab290230, Zm00021ab297900, Zm00021ab344150, Zm00021ab346680, Zm00021ab383590
3. a (2E,4E)-2,4-dienoyl-CoA + NADPH => a (3E)-3-enoyl-CoA + NADP+ (EC 1.3.1.34; RXN-12521)
   enzyme: 2,4-dienoyl-CoA reductase [(2E)-enoyl-CoA-producing], encoded by Zm00021ab071010, Zm00021ab438340

Genes (26): Zm00021ab017040, Zm00021ab066090, Zm00021ab083440, Zm00021ab124210, Zm00021ab138520, Zm00021ab138530, Zm00021ab149390, Zm00021ab169070, Zm00021ab263600, Zm00021ab286330, Zm00021ab376540, Zm00021ab382450, Zm00021ab386030, Zm00021ab120640, Zm00021ab124020, Zm00021ab196600, Zm00021ab206460, Zm00021ab240410, Zm00021ab240420, Zm00021ab290230, Zm00021ab297900, Zm00021ab344150, Zm00021ab346680, Zm00021ab383590, Zm00021ab071010, Zm00021ab438340
